# Protein modification > cysteine disulfide formation > chloroplast > thiol-disulfide oxidoreductase (LTO1)

Organism: Ceratophyllum demersum
Source: MapMan bin assignment (PLAZA 5.0)

Genes assigned to this bin (2):
- CDE06G1293
- CDE03G0408

Identifier: 18.12.2.1
Parent bin: Protein modification > cysteine disulfide formation > chloroplast
